# Protein modification > phosphorylation > CAMK protein kinase superfamily > SNF1-related SnRK1 kinase complex

Organism: Micromonas commoda
Source: MapMan bin assignment (PLAZA 5.0)

Protein modification > phosphorylation > CAMK protein kinase superfamily > SNF1-related SnRK1 kinase complex > catalytic subunit alpha (1):
MCO14G486

Protein modification > phosphorylation > CAMK protein kinase superfamily > SNF1-related SnRK1 kinase complex > regulatory subunit beta (1):
MCO01G321

Protein modification > phosphorylation > CAMK protein kinase superfamily > SNF1-related SnRK1 kinase complex > regulatory subunit betagamma (1):
- MCO11G921

Identifier: 18.4.5.1
Parent bin: Protein modification > phosphorylation > CAMK protein kinase superfamily
Child terms with annotated genes: Protein modification > phosphorylation > CAMK protein kinase superfamily > SNF1-related SnRK1 kinase complex > catalytic subunit alpha (1); Protein modification > phosphorylation > CAMK protein kinase superfamily > SNF1-related SnRK1 kinase complex > regulatory subunit beta (1); Protein modification > phosphorylation > CAMK protein kinase superfamily > SNF1-related SnRK1 kinase complex > regulatory subunit betagamma (1)
